Terpenoid backbone biosynthesis in Actibacterium sp. EMB200-NS6
Subsystem of KBase model GCF_001305615.1, a genome-scale metabolic model of Actibacterium sp. EMB200-NS6. It holds 12 reactions and 6 genes.
The model file names no subsystems; reactions are grouped by the subsystem or pathway that their identifiers have in BiGG, VMH, KEGG or MetaCyc, so a group may be only a fragment of its pathway.

- NADPH + H+ + 1-Hydroxy-2-methyl-2-butenyl 4-diphosphate => H2O + NADP + DMAPP in the cytosol. dimethyallyl diphosphate:NADP+ oxidoreductase (EC 1.17.1.2), encoded by TQ29_RS01675.
- Isopentenyldiphosphate + DMAPP => PPi + H+ + Geranyldiphosphate in the cytosol. Dimethylallyl-diphosphate:isopentenyl-diphosphate (EC 2.5.1.1), encoded by TQ29_RS17285.
- Isopentenyldiphosphate + Geranyldiphosphate => PPi + H+ + Farnesyldiphosphate in the cytosol. Geranyl-diphosphate:isopentenyl-diphosphate geranyltrans-transferase (EC 2.5.1.10), encoded by TQ29_RS17285.
- 8 Isopentenyldiphosphate + Farnesyldiphosphate <=> 8 PPi + 8 H+ + Bactoprenyl diphosphate in the cytosol. Undecaprenyl diphosphate synthase (EC 2.5.1.31), encoded by TQ29_RS08530.
- 3 Isopentenyldiphosphate + Farnesyldiphosphate => 3 PPi + 3 H+ + all-trans-Hexaprenyl diphosphate in the cytosol. (2E,6E)-farnesyl-diphosphate:isopentenyl-diphosphate farnesyltranstransferase (adding 3 isopentenyl units) (EC 2.5.1.83), no gene assigned.
- NADP + 2-C-methyl-D-erythritol4-phosphate <=> NADPH + H+ + 1-deoxy-D-xylulose5-phosphate in the cytosol. 1-Deoxy-D-xylulose-5-phosphate isomeroreductase (EC 1.1.1.267), encoded by TQ29_RS08540.
- NADH + H+ + 1-Hydroxy-2-methyl-2-butenyl 4-diphosphate => H2O + NAD + DMAPP in the cytosol. 1-hydroxy-2-methyl-2-(E)-butenyl 4-diphosphate reductase (dmpp) (EC 1.17.1.2), encoded by TQ29_RS01675.
- NADH + H+ + 1-Hydroxy-2-methyl-2-butenyl 4-diphosphate => H2O + NAD + Isopentenyldiphosphate in the cytosol. isopentenyl-diphosphate:NAD+ oxidoreductase (EC 1.17.1.2), encoded by TQ29_RS01675.
- CTP + 2-C-methyl-D-erythritol4-phosphate <=> PPi + 4--cytidine5-diphospho-2-C-methyl-D-erythritol in the cytosol. CTP: 2-C-Methyl-D-erythritol 4-phosphate cytidylyltransferase (EC 2.7.7.60), encoded by TQ29_RS09005.
- ATP + 4--cytidine5-diphospho-2-C-methyl-D-erythritol <=> ADP + H+ + 2-phospho-4--cytidine5-diphospho-2-C-methyl-D-erythritol in the cytosol. ATP:4-(Cytidine 5'-diphospho)-2-C-methyl-D-erythritol 2-phosphotransferase (EC 2.7.1.148), encoded by TQ29_RS15230.
- 2-phospho-4--cytidine5-diphospho-2-C-methyl-D-erythritol <=> CMP + 2-C-methyl-D-erythritol2-4-cyclodiphosphate in the cytosol. 2-Phospho-4-(cytidine 5'-diphospho)-2-C-methyl-D-erythritol CMP-lyase (cyclizing) (EC 4.6.1.12), encoded by TQ29_RS09005.
- NADPH + H+ + 1-Hydroxy-2-methyl-2-butenyl 4-diphosphate => H2O + NADP + Isopentenyldiphosphate in the cytosol. isopentenyl-diphosphate:NAD(P)+ oxidoreductase (EC 1.17.1.2), encoded by TQ29_RS01675.